L-threonine biosynthesis in Pasteurella felis

Class: Amino-acid biosynthesis. Proteins placed by automatic annotation (unreviewed entries).

Sub-pathway: L-threonine from L-aspartate
Step 1 of 5: aspartate kinase (EC 2.7.2.4); homoserine dehydrogenase (EC 1.1.1.3). Genes: B0188_07045 (A0A1T0AYJ5)
  L-aspartate + ATP = 4-phospho-L-aspartate + ADP [RHEA:23776]
  L-homoserine + NAD(+) = L-aspartate 4-semialdehyde + NADH + H(+) [RHEA:15757]
  L-homoserine + NADP(+) = L-aspartate 4-semialdehyde + NADPH + H(+) [RHEA:15761]
Step 2 of 5: aspartate-semialdehyde dehydrogenase (EC 1.2.1.11). Genes: asd (B0188_10825, A0A1T0AUD7)
  L-aspartate 4-semialdehyde + phosphate + NADP(+) = 4-phospho-L-aspartate + NADPH + H(+) [RHEA:24284]
Step 4 of 5: homoserine kinase (EC 2.7.1.39). Genes: thrB (B0188_07040, A0A1T0AYL2)
  L-homoserine + ATP = O-phospho-L-homoserine + ADP + H(+) [RHEA:13985]
Step 5 of 5: threonine synthase (EC 4.2.3.1). Genes: B0188_07035 (A0A1T0AYV3)
  O-phospho-L-homoserine + H2O = L-threonine + phosphate [RHEA:10840]
